Pantothenate/CoA biosynthesis in Halanaeroarchaeum sulfurireducens HSR2

Genome GCF_001011115.1 (Euryarchaeota); 8 of 13 orthologous groups present.

- PanB, Ketopantoate hydroxymethyltransferase (COG0413; EC 2.1.2.11): HLASF_RS06900 (WP_050048621.1, 270 aa)
  (6R)-5,10-methylene-5,6,7,8-tetrahydrofolate + 3-methyl-2-oxobutanoate + H2O = 2-dehydropantoate + (6S)-5,6,7,8-tetrahydrofolate
- PanE, Ketopantoate reductase (COG1893; EC 1.1.1.169): HLASF_RS05740 (WP_050048405.1, 301 aa), HLASF_RS06225 (WP_050048493.1, 306 aa)
  (R)-pantoate + NADP(+) = 2-dehydropantoate + NADPH + H(+)
- GadA, Aspartate 1-decarboxylase (COG0076; EC 4.1.1.11): HLASF_RS03125 (WP_050047933.1, 363 aa)
  L-aspartate + H(+) = beta-alanine + CO2
- aPPS, Archaeal pantothenate synthetase (pantoate--beta-alanine ligase, ADP-forming) (COG1701; EC 6.3.2.44): HLASF_RS02825 (WP_050047878.1, 250 aa)
  (R)-pantoate + beta-alanine + ATP = (R)-pantothenate + ADP + phosphate + H(+)
- PoK, Archaeal pantoate kinase (COG1829; EC 2.7.1.169): HLASF_RS02835 (WP_050047879.1, 279 aa)
  (R)-pantoate + ATP = (R)-4-phosphopantoate + ADP + H(+)
- CoaBC, Phosphopantothenoylcysteine synthetase (COG0452; EC 4.1.1.36;EC 6.3.2.5): HLASF_RS04010 (WP_050048096.1, 384 aa)
  N-[(R)-4-phosphopantothenoyl]-L-cysteine + H(+) = (R)-4'-phosphopantetheine + CO2; (R)-4'-phosphopantothenate + L-cysteine + CTP = N-[(R)-4-phosphopantothenoyl]-L-cysteine + CMP + diphosphate + H(+)
- CAB4, Phosphopantetheine adenylyltransferase (COG1019; EC 2.7.7.3): HLASF_RS07820 (WP_050048785.1, 163 aa)
  (R)-4'-phosphopantetheine + ATP + H(+) = 3'-dephospho-CoA + diphosphate
- CoaE, Dephospho-CoA kinase (COG0237; EC 2.7.1.24): HLASF_RS10320 (WP_050049235.1, 184 aa)
  3'-dephospho-CoA + ATP = ADP + CoA + H(+)
Not found in this genome: PanD (COG0853), PanC (COG0414), CoaA (COG1072), PanK (COG5146), CoaD (COG0669)
